Organism: Rhizophagus irregularis DAOM 181602=DAOM 197198. Proteins placed by automatic annotation (unreviewed entries).

Sub-pathway: S-methyl-5-thio-alpha-D-ribose 1-phosphate from S-methyl-5'-thioadenosine (phosphorylase route)
Step 1 of 1: S-methyl-5'-thioadenosine phosphorylase (EC 2.4.2.28). Genes: GLOIN_2v1461254 (A0A2H5TE76)
  S-methyl-5'-thioadenosine + phosphate = 5-(methylsulfanyl)-alpha-D-ribose 1-phosphate + adenine [RHEA:11852]

Sub-pathway: L-methionine from S-methyl-5-thio-alpha-D-ribose 1-phosphate
Step 1 of 6: S-methyl-5-thioribose-1-phosphate isomerase (EC 5.3.1.23). Genes: MRI1 (GLOIN_2v1706561, U9SXY8)
  5-(methylsulfanyl)-alpha-D-ribose 1-phosphate = 5-(methylsulfanyl)-D-ribulose 1-phosphate [RHEA:19989]
Step 2 of 6: methylthioribulose 1-phosphate dehydratase (EC 4.2.1.109). Genes: MDE1 (GLOIN_2v1636368, U9TVT2)
  5-(methylsulfanyl)-D-ribulose 1-phosphate = 5-methylsulfanyl-2,3-dioxopentyl phosphate + H2O [RHEA:15549]
Step 5 of 6: acireductone dioxygenase (Fe(2+)-requiring) (EC 1.13.11.54); acireductone dioxygenase (Ni(2+)-requiring) (EC 1.13.11.53). Genes: ADI1 (GLOIN_2v1779506, U9UHW1)
  1,2-dihydroxy-5-(methylsulfanyl)pent-1-en-3-one + O2 = 4-methylsulfanyl-2-oxobutanoate + formate + 2 H(+) [RHEA:24504]
  1,2-dihydroxy-5-(methylsulfanyl)pent-1-en-3-one + O2 = 3-(methylsulfanyl)propanoate + CO + formate + 2 H(+) [RHEA:14161]

Pathway: L-methionine biosynthesis via salvage pathway (amino-acid biosynthesis) in Rhizophagus irregularis DAOM 181602=DAOM 197198.
